ABC transporters - Microbacterium neungamense
KEGG pathway mnf02010
Organism: Microbacterium neungamense (Prokaryotes > Bacteria > Actinomycetota > Microbacterium)
Genes are placed on KEGG's reference pathway by orthology. The organism may not use every step.
Class: Environmental Information Processing > Membrane transport

## Interactions and regulation (reference wiring, genes placed by orthology)
Orthophosphate is linked to the complex of JSY13_09740 [pstB] + pstA + pstC + pstS (relation type not given).
Lipopolysaccharide is linked to JSY13_03940 [wzm] (relation type not given).
Alkanesulfonate is linked to the complex of JSY13_11875 [ssuB] + JSY13_11880 [ssuC] + JSY13_11870 [ssuA] (relation type not given).
Fe3+ is linked to the complex of JSY13_00525 [afuC]/JSY13_05160 [afuC] + JSY13_00520 [afuB]/JSY13_05155 [afuB] + JSY13_00530 [afuA]/JSY13_05150 [afuA] (relation type not given).
L-Cystine is linked to the complex of JSY13_10120 [tcyC] + JSY13_10125 [tcyB] + JSY13_10130 [tcyA] (relation type not given).
L-Glutamate is linked to the complex of JSY13_08425 [gluA] + JSY13_08410 [gluD] + JSY13_08415 [gluC] + JSY13_08420 [gluB] (relation type not given).
Maltose/Maltodextrin is linked to the complex of ugpC + JSY13_10520 [malF] + JSY13_10525 [malE] (relation type not given).
Galactose oligosaccharide/Cyclomaltodextrin/Maltodextrin is linked to the complex of ugpC + JSY13_10515 [ganQ] (relation type not given).
L-Valine/L-Leucine/L-Isoleucine is linked to the complex of JSY13_02355 [livF] + JSY13_02360 [livG] + JSY13_02365 [livM] + JSY13_02370 [livH] + JSY13_02350 [livK] (relation type not given).
Melibiose/Raffinose/Isomaltotriose is linked to the complex of ugpC + JSY13_12055 [msmG] + JSY13_12060 [msmF] + JSY13_12065 [msmE] (relation type not given).
Mannitol/D-Sorbitol is linked to ugpC (relation type not given).
D-Methionine is linked to the complex of JSY13_08910 [metN] + JSY13_08905 [metI] + JSY13_08915 [metQ] (relation type not given).
Sucrose/Maltose/alpha,alpha-Trehalose is linked to the complex of JSY13_10065 [aglE] + ugpC + JSY13_10055 [aglG] + JSY13_10060 [aglF] (relation type not given).
Oligopeptide is linked to the complex of JSY13_03480 [oppF]/JSY13_02550 [oppF] + JSY13_03475 [oppC] + JSY13_03470 [oppB] + JSY13_03465 [oppA] (relation type not given).
N-Acetyl-D-glucosamine is linked to JSY13_04390 [ngcG] (relation type not given).
Glutathione is linked to the complex of JSY13_07245 [gsiA] + JSY13_07250 [gsiD] + JSY13_07255 [gsiC] + JSY13_07240 [gsiB] (relation type not given).
Cellobiose is linked to ugpC (relation type not given).
Chitobiose is linked to JSY13_11575 [chiE] (relation type not given).
alpha-1,5-L-Arabinobiose/alpha-1,5-L-Arabinotriose/alpha-1,5-L-Arabinotetraose is linked to ugpC (relation type not given).
Chitobiose is linked to ugpC (relation type not given).
Manganese is linked to the complex of JSY13_11645 [mntA] + JSY13_11650 [mntB] + JSY13_11640 [mntC] (relation type not given).
Coelichelin/Fe-enterobactin is linked to JSY13_08945 [fepC] (relation type not given).
D-Glucose/D-Mannose is linked to ugpC (relation type not given).
Adenosine/Inosine/Uridine is linked to the complex of JSY13_08740 [bmpA] + JSY13_08725 [nupC] + JSY13_08735 [nupA] + JSY13_08730 [nupB] (relation type not given).
AI-2/D-Ribose/D-Xylose is linked to the complex of JSY13_11300 [rbsA] + JSY13_11295 [rbsC] + JSY13_11290 [rbsB] (relation type not given).
Biotin is linked to the complex of JSY13_07020 [bioN] + JSY13_07025 [bioM] + JSY13_07030 [bioY] (relation type not given).
Biotin is linked to the complex of JSY13_01045 [ecfT]/JSY13_11460 [ecfT] + JSY13_07030 [bioY] (relation type not given).

## Genes
JSY13_11870: ABC transporter substrate-binding protein [K15553]
JSY13_11880: ABC transporter permease [K15554]
JSY13_11875: ABC transporter ATP-binding protein [K15555; EC 7.6.2.14]
JSY13_00530: extracellular solute-binding protein [K02012]
JSY13_05150: iron ABC transporter substrate-binding protein [K02012]
JSY13_00520: iron ABC transporter permease [K02011]
JSY13_05155: iron ABC transporter permease [K02011]
JSY13_00525: ABC transporter ATP-binding protein [K02010; EC 7.2.2.7]
JSY13_05160: ABC transporter ATP-binding protein [K02010; EC 7.2.2.7]
JSY13_10525: maltose ABC transporter substrate-binding protein [K10108]
JSY13_10520: ABC transporter permease subunit [K10109]
ugpC (JSY13_09615): sn-glycerol-3-phosphate ABC transporter ATP-binding protein UgpC [K10112; EC 7.5.2.-]
JSY13_10515: sugar ABC transporter permease [K15772]
JSY13_12065: carbohydrate ABC transporter substrate-binding protein [K10117]
JSY13_12060: sugar ABC transporter permease [K10118]
JSY13_12055: carbohydrate ABC transporter permease [K10119]
JSY13_10065: extracellular solute-binding protein [K10232]
JSY13_10060: sugar ABC transporter permease [K10233]
JSY13_10055: carbohydrate ABC transporter permease [K10234]
JSY13_04390: carbohydrate ABC transporter permease [K10202]
JSY13_11575: extracellular solute-binding protein [K17244]
JSY13_08955: sugar-binding protein [K10546]
JSY13_08960: sugar ABC transporter permease [K10547]
JSY13_08965: sugar ABC transporter ATP-binding protein [K10548; EC 7.5.2.-]
JSY13_08740: BMP family ABC transporter substrate-binding protein [K07335]
JSY13_08730: ABC transporter permease [K23535]
JSY13_08725: ABC transporter permease [K23536]
JSY13_08735: ABC transporter ATP-binding protein [K23537]
JSY13_11290: ABC transporter substrate-binding protein [K10439]
JSY13_11295: ABC transporter permease [K10440]
JSY13_11300: sugar ABC transporter ATP-binding protein [K10441; EC 7.5.2.7]
rbsD (JSY13_11385): D-ribose pyranase [K06726; EC 5.4.99.62]
pstS (JSY13_09725): phosphate ABC transporter substrate-binding protein PstS [K02040]
pstC (JSY13_09730): phosphate ABC transporter permease subunit PstC [K02037]
pstA (JSY13_09735): phosphate ABC transporter permease PstA [K02038]
JSY13_09740: phosphate ABC transporter ATP-binding protein [K02036; EC 7.3.2.1]
JSY13_08420: glutamate ABC transporter substrate-binding protein [K10005]
JSY13_08415: amino acid ABC transporter permease [K10006]
JSY13_08410: amino acid ABC transporter permease [K10007]
JSY13_08425: amino acid ABC transporter ATP-binding protein [K10008; EC 7.4.2.1]
JSY13_10130: transporter substrate-binding domain-containing protein [K02424]
JSY13_10125: amino acid ABC transporter permease [K10009]
JSY13_10120: amino acid ABC transporter ATP-binding protein [K10010; EC 7.4.2.1]
JSY13_02350: ABC transporter substrate-binding protein [K01999]
JSY13_02370: branched-chain amino acid ABC transporter permease [K01997]
JSY13_02365: branched-chain amino acid ABC transporter permease [K01998]
JSY13_02360: ABC transporter ATP-binding protein [K01995]
JSY13_02355: ABC transporter ATP-binding protein [K01996]
JSY13_08915: methionine ABC transporter substrate-binding protein [K02073]
JSY13_08905: ABC transporter permease [K02072]
JSY13_08910: methionine ABC transporter ATP-binding protein [K02071]
JSY13_03465: ABC transporter substrate-binding protein [K15580]
JSY13_03470: ABC transporter permease [K15581]
JSY13_03475: ABC transporter permease [K15582]
JSY13_03480: ABC transporter ATP-binding protein [K10823]
JSY13_02550: ATP-binding cassette domain-containing protein [K10823]
JSY13_07240: ABC transporter family substrate-binding protein [K13889]
JSY13_07255: ABC transporter permease [K13890]
JSY13_07250: ABC transporter permease [K13891]
JSY13_07245: ABC transporter ATP-binding protein [K13892]
JSY13_08945: ABC transporter ATP-binding protein [K23188; EC 7.2.2.17, 7.2.2.-]
JSY13_11640: metal ABC transporter substrate-binding protein [K11601]
JSY13_11650: metal ABC transporter permease [K11602]
JSY13_11645: metal ABC transporter ATP-binding protein [K11603; EC 7.2.2.5]
JSY13_07030: biotin transporter BioY [K03523]
JSY13_07020: energy-coupling factor transporter transmembrane protein EcfT [K16783]
JSY13_07025: ABC transporter ATP-binding protein [K16784; EC 7.6.2.-]
JSY13_01045: energy-coupling factor transporter transmembrane protein EcfT [K16785]
JSY13_11460: energy-coupling factor transporter transmembrane protein EcfT [K16785]
JSY13_03940: ABC transporter permease [K09690]
JSY13_08510: ABC transporter permease [K09811]
ftsE (JSY13_08515): cell division ATP-binding protein FtsE [K09812]
JSY13_11485: ABC transporter ATP-binding protein [K18887]
JSY13_11480: ABC transporter ATP-binding protein [K18888]
